Jasmonic acid signaling

Organism: Vigna unguiculata
Source: Plant Reactome R-VUN-6787011

Inferred computationally, by protein orthology, from the curated rice pathway; names of forms and residue numbers follow that pathway's proteins.

Part of: Hormone signaling, transport, and metabolism

Steps (the source gives no order; links and order are inferred where one step's product is used by another):

1. JAZ/MYC binds NINJA
JAZ/MYC complex + NINJA -> JAZ/MYC/NINJA complex
Takes place in: nucleoplasm
Where:
  JAZ/MYC complex = complex of Ghost homologue of JAZ, MYC like
  MYC like = any of Homologues of MYC like (OS01G0235700), Homologues of MYC2
  Homologues of MYC like (OS01G0235700) = any of VigunL067500.v1.2, Vigun06g125300.v1.2, Vigun10g146900.v1.2
  Homologues of MYC2 = any of Vigun02g090700.v1.2, Vigun03g225300.v1.2
  NINJA = any of Homologues of NINJA (Os03g0419100), Vigun04g009800.v1.2
  Homologues of NINJA (Os03g0419100) = any of Vigun05g033900.v1.2, Vigun02g048900.v1.2
  JAZ/MYC/NINJA complex = complex of JAZ/MYC complex, NINJA
Leads to: step 2

2. JAZ/MYC/NINJA binds TPL
JAZ/MYC/NINJA complex + Homologues of TPL/TPR1 (Os01g0254100) -> JAZ/MYC/NINJA/TPL complex
Takes place in: nucleoplasm
Where:
  Homologues of TPL/TPR1 (Os01g0254100) = any of Vigun01g211900.v1.2, Vigun09g010300.v1.2, Vigun07g142500.v1.2
  JAZ/MYC/NINJA/TPL complex = complex of JAZ/MYC/NINJA complex, Homologues of TPL/TPR1 (Os01g0254100)
Leads to: step 3

3. JAZ/MYC/NINJA/TPL binds HDA19
JAZ/MYC/NINJA/TPL complex + HDA19 like -> JAZ/MYC/NINJA/TPL - HDA19
Takes place in: nucleoplasm
Where:
  HDA19 like = any of Vigun02g204800.v1.2, Homologues of HDA19 (Os08g0344100)
  Homologues of HDA19 (Os08g0344100) = any of Vigun09g091800.v1.2, Vigun09g092300.v1.2, Vigun03g321200.v1.2
  JAZ/MYC/NINJA/TPL - HDA19 = complex of JAZ/MYC/NINJA/TPL complex, HDA19 like
Leads to: step 4

4. MYC induced transcription of JA induced genes
MYC like -> MYC induced transcription
Takes place in: nucleoplasm
Inhibitors (-): JAZ/MYC/NINJA/TPL - HDA19

5. Jasmonate conjugation
(-)-jasmonate + ATP + L-Ile -> Jasmonyl-isoleucine + AMP + PPi
Takes place in: cytosol
Catalysed by: Jasmonyl-isoleucine synthetase, ligase activity, forming carbon-nitrogen bonds (EC 6.3)
Where:
  L-Ile = L-isoleucine zwitterion
  Jasmonyl-isoleucine = (-)-Jasmonoyl-L-isoleucine
  Jasmonyl-isoleucine synthetase = any of Homologues of JAR1 (Os01g0221100), Vigun01g129500.v1.2
  Homologues of JAR1 (Os01g0221100) = any of Vigun06g121800.v1.2, Vigun10g143300.v1.2, Vigun10g143500.v1.2
Leads to: step 6

6. COI1 binds JA-Ile conjugate
Homologues of Os01g0853400 [cytosol] + Jasmonyl-isoleucine [cytosol] -> COI1 bound to JA-Ile [cytoplasm]
Where:
  Homologues of Os01g0853400 = any of Vigun08g156600.v1.2, Vigun01g224500.v1.2
  COI1 bound to JA-Ile = complex of jasmonoyl-isoleucine, Homologues of Os01g0853400
  jasmonoyl-isoleucine = (-)-Jasmonoyl-L-isoleucine

7. Transcription of OsOPR
Homologues of OsOPR7 (Os08g0459600) -> Transcription of OsOPR
Takes place in: nucleoplasm
Activators (+): MYC like
Inhibitors (-): JAZ/MYC complex
Where:
  Homologues of OsOPR7 (Os08g0459600) = any of Vigun03g397100.v1.2, Vigun03g397200.v1.2

8. Transcription of PDF 2.1 like
Outputs: Vigun03g222200.v1.2
Takes place in: nucleoplasm
Activators (+): ORA59/ERF Like
Where:
  ORA59/ERF Like = any of Homologues of ORA59/ERF Like (Os03g0860100), Homologues of ORA59/ERF Like (Os03g0150200)
  Homologues of ORA59/ERF Like (Os03g0860100) = any of Vigun07g099300.v1.2, Vigun07g099400.v1.2, Vigun07g099100.v1.2, Vigun07g099200.v1.2, Vigun01g142300.v1.2
  Homologues of ORA59/ERF Like (Os03g0150200) = any of Vigun07g178300.v1.2, Vigun07g008800.v1.2, Vigun09g021900.v1.2

9. ORA59/ERF Like [nucleoplasm] upregulation of ERF [nucleoplasm]
ORA59/ERF Like -> upregulation of ERF
Takes place in: nucleoplasm

Participating genes (32): Vigun01g129500.v1.2, Vigun01g142300.v1.2, Vigun01g211900.v1.2, Vigun01g224500.v1.2, Vigun02g048900.v1.2, Vigun02g090700.v1.2, Vigun02g204800.v1.2, Vigun03g222200.v1.2, Vigun03g225300.v1.2, Vigun03g321200.v1.2, Vigun03g397100.v1.2, Vigun03g397200.v1.2, Vigun04g009800.v1.2, Vigun05g033900.v1.2, Vigun06g121800.v1.2, Vigun06g125300.v1.2, Vigun07g008800.v1.2, Vigun07g099100.v1.2, Vigun07g099200.v1.2, Vigun07g099300.v1.2, Vigun07g099400.v1.2, Vigun07g142500.v1.2, Vigun07g178300.v1.2, Vigun08g156600.v1.2, Vigun09g010300.v1.2, Vigun09g021900.v1.2, Vigun09g091800.v1.2, Vigun09g092300.v1.2, Vigun10g143300.v1.2, Vigun10g143500.v1.2, Vigun10g146900.v1.2, VigunL067500.v1.2